# Starch and sucrose metabolism - Wenyingzhuangia fucanilytica
KEGG pathway wfu00500
Organism: Wenyingzhuangia fucanilytica (Prokaryotes > Bacteria > Bacteroidota > Wenyingzhuangia)
Genes are placed on KEGG's reference pathway by orthology. The organism may not use every step.
Class: Metabolism > Carbohydrate metabolism

Glycogen biosynthesis, glucose-1P => glycogen/starch (module M00854, complete in this genome)
Step 1: D-Glucose 1-phosphate => UDP-glucose. Reaction R00289. No gene is listed for this step.
Step 2: UDP-glucose => Amylose. Reaction R00292. No gene is listed for this step.
Step 3: From the substrate of step 1: D-Glucose 1-phosphate => ADP-glucose. ATP + D-Glucose 1-phosphate <=> Diphosphate + ADP-glucose (R00948, EC 2.7.7.27). Catalysed by glucose-1-phosphate adenylyltransferase: glgC (AXE80_00835).
Step 4: ADP-glucose => Amylose. ADP-glucose + Amylose <=> ADP + Amylose (R02421, EC 2.4.1.21). Catalysed by starch synthase: AXE80_00840, AXE80_12580.
Step 5: Amylose <=> Starch (R02110, EC 2.4.1.18). Catalysed by 1,4-alpha-glucan branching enzyme: AXE80_00830.

Further reactions
* D-Glucose 1-phosphate <=> D-Glucose 6-phosphate (R08639, EC 5.4.2.2). Catalysed by phosphoglucomutase: AXE80_10690.
* D-Glucose => D-Glucose 6-phosphate. ATP + D-Glucose <=> ADP + D-Glucose 6-phosphate (R00299, EC 2.7.1.2). Catalysed by glucokinase: AXE80_02540.
* beta-D-Glucose 1-phosphate <=> D-Glucose 6-phosphate (R11310, EC 5.4.2.6). Catalysed by beta-phosphoglucomutase: AXE80_11080.
* D-Glucose 6-phosphate <=> D-Fructose 6-phosphate (R00771, EC 5.3.1.9). Catalysed by glucose-6-phosphate isomerase: pgi (AXE80_13145).
* Cellobiose => D-Glucose. Cellobiose + H2O <=> 2 D-Glucose (R00306, EC 3.2.1.21). Catalysed by beta-glucosidase: AXE80_01625, AXE80_03165, AXE80_04030, AXE80_05940, AXE80_05960, AXE80_09345, AXE80_10335, AXE80_13570; beta-glucosidase: AXE80_04270.
* Cellulose => Cellodextrin. Cellulose + H2O <=> Cellulose + Cellodextrin (R11307, EC 3.2.1.4). Catalysed by endoglucanase: AXE80_10070, AXE80_10305, AXE80_12130.
* Cellodextrin => Cellobiose + D-Glucose. Cellodextrin + (n-2) H2O <=> (n-2) D-Glucose + Cellobiose (R02887, EC 3.2.1.21). Catalysed by beta-glucosidase: AXE80_01625, AXE80_03165, AXE80_04030, AXE80_05940, AXE80_05960, AXE80_09345, AXE80_10335, AXE80_13570; beta-glucosidase: AXE80_04270.
* Cellodextrin <=> Cellobiose (R11308, EC 3.2.1.4). Catalysed by endoglucanase: AXE80_10070, AXE80_10305, AXE80_12130.
* Starch => D-Glucose. Starch + H2O <=> D-Glucose + Starch (R01790, EC 3.2.1.3). Catalysed by glucan 1,4-alpha-glucosidase: AXE80_03255.
* Maltose => D-Glucose. Maltose + H2O <=> 2 D-Glucose (R00028, EC 3.2.1.20). Catalysed by alpha-glucosidase: AXE80_00825, AXE80_03200.
* Dextrin => D-Glucose. Dextrin + H2O <=> D-Glucose + Dextrin (R01791, EC 3.2.1.3). Catalysed by glucan 1,4-alpha-glucosidase: AXE80_03255.
* Sucrose => D-Glucose + D-Fructose. Sucrose + H2O <=> D-Fructose + D-Glucose (R00801, EC 3.2.1.20). Catalysed by alpha-glucosidase: AXE80_00825, AXE80_03200.
* D-Fructose => D-Fructose 6-phosphate. ATP + D-Fructose <=> ADP + D-Fructose 6-phosphate (R00760, EC 2.7.1.4). Catalysed by fructokinase: AXE80_04870, AXE80_06675, AXE80_06695.
* beta-D-Glucoside => D-Glucose. beta-D-Glucoside + H2O <=> D-Glucose + ROH (R03527, EC 3.2.1.21). Catalysed by beta-glucosidase: AXE80_01625, AXE80_03165, AXE80_04030, AXE80_05940, AXE80_05960, AXE80_09345, AXE80_10335, AXE80_13570; beta-glucosidase: AXE80_04270.

Modules complete in this genome
* Glycogen biosynthesis, glucose-1P => glycogen/starch (M00854)
